# Valine, leucine and isoleucine degradation - Neptunomonas japonica
KEGG pathway njp00280
Organism: Neptunomonas japonica (Prokaryotes > Bacteria > other Gammaproteobacteria > Neptunomonas)
The steps and any description are KEGG's general ones. This genome's genes are matched to them by orthology.
Only part of this genome's gene assignments is listed here.
Class: Metabolism > Amino acid metabolism

[Leucine degradation, leucine => acetoacetate + acetyl-CoA (module M00036, complete in this genome)]
(1) L-Leucine <=> 4-Methyl-2-oxopentanoate. L-Leucine + 2-Oxoglutarate <=> 4-Methyl-2-oxopentanoate + L-Glutamate (R01090, EC 2.6.1.42). Catalysed by branched-chain amino acid aminotransferase: ilvE (NEJAP_0257).
(2) 4-Methyl-2-oxopentanoate + Enzyme N6-(lipoyl)lysine => [Dihydrolipoyllysine-residue (2-methylpropanoyl)transferase] S-(3-methylbutanoyl)dihydrolipoyllysine. 4-Methyl-2-oxopentanoate + Thiamin diphosphate <=> 3-Methyl-1-hydroxybutyl-ThPP + CO2 (R07601, EC 1.2.4.4). Catalysed by 2-oxoisovalerate dehydrogenase E1 component subunit alpha: pdhA (NEJAP_2986); 2-oxoisovalerate dehydrogenase E1 component subunit beta: pdhB (NEJAP_2987). Then: 3-Methyl-1-hydroxybutyl-ThPP + Enzyme N6-(lipoyl)lysine <=> [Dihydrolipoyllysine-residue (2-methylpropanoyl)transferase] S-(3-methylbutanoyl)dihydrolipoyllysine + Thiamin diphosphate (R07602, EC 1.2.4.4). Catalysed by 2-oxoisovalerate dehydrogenase E1 component subunit alpha: pdhA; 2-oxoisovalerate dehydrogenase E1 component subunit beta: pdhB.
(3) [Dihydrolipoyllysine-residue (2-methylpropanoyl)transferase] S-(3-methylbutanoyl)dihydrolipoyllysine => 3-Methylbutanoyl-CoA + Enzyme N6-(dihydrolipoyl)lysine. 3-Methylbutanoyl-CoA + Enzyme N6-(dihydrolipoyl)lysine <=> CoA + [Dihydrolipoyllysine-residue (2-methylpropanoyl)transferase] S-(3-methylbutanoyl)dihydrolipoyllysine (R04097, EC 2.3.1.168). Catalysed by 2-oxoisovalerate dehydrogenase E2 component (dihydrolipoyl transacylase): NEJAP_2988.
(4) Enzyme N6-(dihydrolipoyl)lysine => Enzyme N6-(lipoyl)lysine. Enzyme N6-(dihydrolipoyl)lysine + NAD+ <=> Enzyme N6-(lipoyl)lysine + NADH + H+ (R07618, EC 1.8.1.4). Catalysed by dihydrolipoyl dehydrogenase: lpd (NEJAP_2385).
(5) From the product of step 3: 3-Methylbutanoyl-CoA => 3-Methylcrotonyl-CoA. 3-Methylbutanoyl-CoA + FAD <=> 3-Methylcrotonyl-CoA + FADH2 (R04095, EC 1.3.8.4, 1.3.8.7). Catalysed by acyl-CoA dehydrogenase: NEJAP_2833; isovaleryl-CoA dehydrogenase: ivd (NEJAP_1694).
(6) 3-Methylcrotonyl-CoA => 3-Methylglutaconyl-CoA. ATP + 3-Methylcrotonyl-CoA + HCO3- <=> ADP + Orthophosphate + 3-Methylglutaconyl-CoA (R04138, EC 6.4.1.4). Catalysed by 3-methylcrotonyl-CoA carboxylase alpha subunit: NEJAP_1691; 3-methylcrotonyl-CoA carboxylase beta subunit: NEJAP_1693.
(7) 3-Methylglutaconyl-CoA <=> (S)-3-Hydroxy-3-methylglutaryl-CoA. (S)-3-Hydroxy-3-methylglutaryl-CoA <=> 3-Methylglutaconyl-CoA + H2O (R02085, EC 4.2.1.18). Catalysed by methylglutaconyl-CoA hydratase: liuC (NEJAP_1692).
(8) (S)-3-Hydroxy-3-methylglutaryl-CoA => Acetoacetate. (S)-3-Hydroxy-3-methylglutaryl-CoA <=> Acetyl-CoA + Acetoacetate (R01360, EC 4.1.3.4). Catalysed by hydroxymethylglutaryl-CoA lyase: hmgL (NEJAP_1690).

[Further reactions]
* L-Leucine <=> 4-Methyl-2-oxopentanoate. L-Leucine + H2O + NAD+ <=> 4-Methyl-2-oxopentanoate + Ammonia + NADH + H+ (R01088, EC 1.4.1.9). Catalysed by leucine dehydrogenase: NEJAP_2297, NEJAP_2985.
* 3-Methyl-2-oxobutanoic acid + Thiamin diphosphate => 2-Methyl-1-hydroxypropyl-ThPP. 3-Methyl-2-oxobutanoic acid + Thiamin diphosphate <=> 2-Methyl-1-hydroxypropyl-ThPP + CO2 (R07599, EC 1.2.4.4). Catalysed by 2-oxoisovalerate dehydrogenase E1 component subunit alpha: pdhA; 2-oxoisovalerate dehydrogenase E1 component subunit beta: pdhB.
* 2-Methyl-1-hydroxypropyl-ThPP + Enzyme N6-(lipoyl)lysine <=> [Dihydrolipoyllysine-residue (2-methylpropanoyl)transferase] S-(2-methylpropanoyl)dihydrolipoyllysine + Thiamin diphosphate (R07600, EC 1.2.4.4). Catalysed by 2-oxoisovalerate dehydrogenase E1 component subunit alpha: pdhA; 2-oxoisovalerate dehydrogenase E1 component subunit beta: pdhB.
* (S)-3-Methyl-2-oxopentanoic acid + Thiamin diphosphate => 2-Methyl-1-hydroxybutyl-ThPP. (S)-3-Methyl-2-oxopentanoic acid + Thiamin diphosphate <=> 2-Methyl-1-hydroxybutyl-ThPP + CO2 (R07603, EC 1.2.4.4). Catalysed by 2-oxoisovalerate dehydrogenase E1 component subunit alpha: pdhA; 2-oxoisovalerate dehydrogenase E1 component subunit beta: pdhB.
* Enzyme N6-(lipoyl)lysine + 2-Methyl-1-hydroxybutyl-ThPP => [Dihydrolipoyllysine-residue (2-methylpropanoyl)transferase] S-(2-methylbutanoyl)dihydrolipoyllysine + Thiamin diphosphate. 2-Methyl-1-hydroxybutyl-ThPP + Enzyme N6-(lipoyl)lysine <=> [Dihydrolipoyllysine-residue (2-methylpropanoyl)transferase] S-(2-methylbutanoyl)dihydrolipoyllysine + Thiamin diphosphate (R07604, EC 1.2.4.4). Catalysed by 2-oxoisovalerate dehydrogenase E1 component subunit alpha: pdhA; 2-oxoisovalerate dehydrogenase E1 component subunit beta: pdhB.
* [Dihydrolipoyllysine-residue (2-methylpropanoyl)transferase] S-(2-methylbutanoyl)dihydrolipoyllysine => (S)-2-Methylbutanoyl-CoA + Enzyme N6-(dihydrolipoyl)lysine. (S)-2-Methylbutanoyl-CoA + Enzyme N6-(dihydrolipoyl)lysine <=> CoA + [Dihydrolipoyllysine-residue (2-methylpropanoyl)transferase] S-(2-methylbutanoyl)dihydrolipoyllysine (R03174, EC 2.3.1.168). Catalysed by 2-oxoisovalerate dehydrogenase E2 component (dihydrolipoyl transacylase): NEJAP_2988.
* (S)-2-Methylbutanoyl-CoA => 2-Methylbut-2-enoyl-CoA. (S)-2-Methylbutanoyl-CoA + Acceptor <=> 2-Methylbut-2-enoyl-CoA + Reduced acceptor (R03172, EC 1.3.8.7). Catalysed by acyl-CoA dehydrogenase: NEJAP_2833.
* 2-Methylbut-2-enoyl-CoA => (2S,3S)-3-Hydroxy-2-methylbutanoyl-CoA. (2S,3S)-3-Hydroxy-2-methylbutanoyl-CoA <=> 2-Methylbut-2-enoyl-CoA + H2O (R04204, EC 4.2.1.17). Catalysed by enoyl-CoA hydratase: NEJAP_1749; 3-hydroxyacyl-CoA dehydrogenase / enoyl-CoA hydratase / 3-hydroxybutyryl-CoA epimerase / enoyl-CoA isomerase: fadB (NEJAP_3184).
* (2S,3S)-3-Hydroxy-2-methylbutanoyl-CoA <=> 2-Methylacetoacetyl-CoA. (2S,3S)-3-Hydroxy-2-methylbutanoyl-CoA + NAD+ <=> 2-Methylacetoacetyl-CoA + NADH + H+ (R04203, EC 1.1.1.35). Catalysed by 3-hydroxyacyl-CoA dehydrogenase / enoyl-CoA hydratase / 3-hydroxybutyryl-CoA epimerase / enoyl-CoA isomerase: fadB.
* 2-Methylacetoacetyl-CoA => Propanoyl-CoA + Acetyl-CoA. Propanoyl-CoA + Acetyl-CoA <=> CoA + 2-Methylacetoacetyl-CoA (R00927, EC 2.3.1.16). Catalysed by acetyl-CoA acyltransferase: NEJAP_3183.
* Acetyl-CoA <=> Acetoacetyl-CoA. 2 Acetyl-CoA <=> CoA + Acetoacetyl-CoA (R00238, EC 2.3.1.16, 2.3.1.9). Catalysed by acetyl-CoA C-acetyltransferase: NEJAP_1124, NEJAP_1701, NEJAP_3607; acetyl-CoA acyltransferase: NEJAP_3183.
* Acetyl-CoA + Acetoacetyl-CoA => (S)-3-Hydroxy-3-methylglutaryl-CoA. (S)-3-Hydroxy-3-methylglutaryl-CoA + CoA <=> Acetyl-CoA + H2O + Acetoacetyl-CoA (R01978, EC 2.3.3.10). Catalysed by hydroxymethylglutaryl-CoA synthase: NEJAP_2669.
* [Dihydrolipoyllysine-residue (2-methylpropanoyl)transferase] S-(2-methylpropanoyl)dihydrolipoyllysine => 2-Methylpropanoyl-CoA + Enzyme N6-(dihydrolipoyl)lysine. 2-Methylpropanoyl-CoA + Enzyme N6-(dihydrolipoyl)lysine <=> CoA + [Dihydrolipoyllysine-residue (2-methylpropanoyl)transferase] S-(2-methylpropanoyl)dihydrolipoyllysine (R02662, EC 2.3.1.168). Catalysed by 2-oxoisovalerate dehydrogenase E2 component (dihydrolipoyl transacylase): NEJAP_2988.
* 2-Methylpropanoyl-CoA => 2-Methylprop-2-enoyl-CoA. 2-Methylpropanoyl-CoA + Acceptor <=> 2-Methylprop-2-enoyl-CoA + Reduced acceptor (R02661, EC 1.3.8.7). Catalysed by acyl-CoA dehydrogenase: NEJAP_2833.
* 2-Methylprop-2-enoyl-CoA => (S)-3-Hydroxyisobutyryl-CoA. 2-Methylprop-2-enoyl-CoA + H2O <=> (S)-3-Hydroxyisobutyryl-CoA (R04224, EC 4.2.1.17). Catalysed by enoyl-CoA hydratase: NEJAP_1749; 3-hydroxyacyl-CoA dehydrogenase / enoyl-CoA hydratase / 3-hydroxybutyryl-CoA epimerase / enoyl-CoA isomerase: fadB.
* (S)-3-Hydroxyisobutyrate <=> (S)-Methylmalonate semialdehyde. (S)-3-Hydroxyisobutyrate + NAD+ <=> (S)-Methylmalonate semialdehyde + NADH + H+ (R05066, EC 1.1.1.31). Catalysed by 3-hydroxyisobutyrate dehydrogenase: NEJAP_1719, NEJAP_1809.
* (S)-Methylmalonate semialdehyde => Methylmalonate. (S)-Methylmalonate semialdehyde + NAD+ + H2O <=> Methylmalonate + NADH + H+ (R03869, EC 1.2.1.3). Catalysed by aldehyde dehydrogenase (NAD+): NEJAP_1805, NEJAP_2452.
* 3-Methylcrotonyl-CoA <=> 3-Hydroxyisovaleryl-CoA. 3-Hydroxyisovaleryl-CoA <=> 3-Methylcrotonyl-CoA + H2O (R04137, EC 4.2.1.17). Catalysed by enoyl-CoA hydratase: NEJAP_1749; 3-hydroxyacyl-CoA dehydrogenase / enoyl-CoA hydratase / 3-hydroxybutyryl-CoA epimerase / enoyl-CoA isomerase: fadB.
* Acetoacetate <=> Acetoacetyl-CoA. Succinyl-CoA + Acetoacetate <=> Succinate + Acetoacetyl-CoA (R00410, EC 2.8.3.5). Catalysed by 3-oxoacid CoA-transferase subunit A: scoA (NEJAP_1705); 3-oxoacid CoA-transferase subunit B: scoB (NEJAP_1704).
* L-Valine <=> 3-Methyl-2-oxobutanoic acid. L-Valine + 2-Oxoglutarate <=> 3-Methyl-2-oxobutanoic acid + L-Glutamate (R01214, EC 2.6.1.42). Catalysed by branched-chain amino acid aminotransferase: ilvE.
* L-Valine <=> 3-Methyl-2-oxobutanoic acid. L-Valine + H2O + NAD+ <=> 3-Methyl-2-oxobutanoic acid + Ammonia + NADH + H+ (R01434, EC 1.4.1.9). Catalysed by leucine dehydrogenase: NEJAP_2297, NEJAP_2985.
* 2-Methyl-3-oxopropanoate => Propanoyl-CoA. 2-Methyl-3-oxopropanoate + CoA + NAD+ <=> Propanoyl-CoA + CO2 + NADH + H+ (R00922, EC 1.2.1.27). Catalysed by malonate-semialdehyde dehydrogenase (acetylating) / methylmalonate-semialdehyde dehydrogenase: NEJAP_0121, NEJAP_0305, NEJAP_0635, NEJAP_1715, NEJAP_3260, NEJAP_3684.
* L-Isoleucine <=> (S)-3-Methyl-2-oxopentanoic acid. L-Isoleucine + 2-Oxoglutarate <=> (S)-3-Methyl-2-oxopentanoic acid + L-Glutamate (R02199, EC 2.6.1.42). Catalysed by branched-chain amino acid aminotransferase: ilvE.
* L-3-Aminoisobutanoate <=> (S)-Methylmalonate semialdehyde. L-Alanine + (S)-Methylmalonate semialdehyde <=> Pyruvate + L-3-Aminoisobutanoate (R04187, EC 2.6.1.18). Catalysed by beta-alanine--pyruvate transaminase: NEJAP_0634.
* L-3-Aminoisobutanoate <=> (S)-Methylmalonate semialdehyde. L-3-Aminoisobutanoate + 2-Oxoglutarate <=> (S)-Methylmalonate semialdehyde + L-Glutamate (R04188, EC 2.6.1.22). Catalysed by 4-aminobutyrate aminotransferase / (S)-3-amino-2-methylpropionate transaminase / 5-aminovalerate transaminase: gabT (NEJAP_2077).

[Modules complete in this genome]
* Leucine degradation, leucine => acetoacetate + acetyl-CoA (M00036)
